Organism: Shigella dysenteriae Sd197. Proteins placed by automatic annotation (unreviewed entries).

Sub-pathway: D-ribulose 5-phosphate from D-glucose 6-phosphate (oxidative stage)
Step 1 of 3: glucose-6-phosphate dehydrogenase (NADP(+)) (EC 1.1.1.49); glucose-6-phosphate dehydrogenase [NAD(P)(+)] (EC 1.1.1.363). Genes: zwf (SDY_1138, Q32HB0)
  D-glucose 6-phosphate + NADP(+) = 6-phospho-D-glucono-1,5-lactone + NADPH + H(+) [RHEA:15841]
Step 3 of 3: phosphogluconate dehydrogenase (NADP(+)-dependent, decarboxylating) (EC 1.1.1.44). Genes: gnd (SDY_2212, Q32EF8)
  6-phospho-D-gluconate + NADP(+) = D-ribulose 5-phosphate + CO2 + NADPH [RHEA:10116]

Pathway: pentose phosphate pathway (carbohydrate degradation) in Shigella dysenteriae Sd197.
